Multi-process regulation > ROP-GTPase regulatory system > RopGEF guanine nucleotide exchange factor activities
Chenopodium quinoa, MapMan bin assignment (MapMan store resource 546)

Identifier: 27.5.3
Parent bin: Multi-process regulation > ROP-GTPase regulatory system
Child terms with annotated genes: Multi-process regulation > ROP-GTPase regulatory system > RopGEF guanine nucleotide exchange factor activities > exchange factor (PRONE) (13); Multi-process regulation > ROP-GTPase regulatory system > RopGEF guanine nucleotide exchange factor activities > exchange factor (SPIKE) (2); Multi-process regulation > ROP-GTPase regulatory system > RopGEF guanine nucleotide exchange factor activities > exchange factor (SWAP70) (1)

Multi-process regulation > ROP-GTPase regulatory system > RopGEF guanine nucleotide exchange factor activities > exchange factor (PRONE) (13):
aur62004356-ra, aur62012977-ra, aur62010498-ra, aur62010966-ra, aur62011650-ra, aur62022562-ra, aur62009989-ra, aur62017402-ra, aur62012165-ra, aur62022802-ra, aur62021476-ra, aur62016478-ra, aur62038971-ra

Multi-process regulation > ROP-GTPase regulatory system > RopGEF guanine nucleotide exchange factor activities > exchange factor (SPIKE) (2):
aur62022352-ra, aur62034357-ra

Multi-process regulation > ROP-GTPase regulatory system > RopGEF guanine nucleotide exchange factor activities > exchange factor (SWAP70) (1):
aur62015127-ra
